# Atrazine degradation - Winslowiella toletana
KEGG pathway eto00791
Organism: Winslowiella toletana (Prokaryotes > Bacteria > Enterobacteria > Winslowiella)
Projected from a reference pathway through KEGG orthologs, so not all of it need apply to this organism.
Class: Metabolism > Xenobiotics biodegradation and metabolism

## Reactions
* Urea => CO2. Urea + H2O <=> CO2 + 2 Ammonia (R00131, EC 3.5.1.5). Catalysed by urease subunit alpha: RIN69_06265; urease subunit beta: RIN69_06270; urease subunit gamma: RIN69_06275.
* Urea => Urea-1-carboxylate. ATP + Urea + HCO3- <=> ADP + Orthophosphate + Urea-1-carboxylate (R00774, EC 6.3.4.6). Catalysed by urea/guanidine carboxylase: uca (RIN69_03480).
* Urea-1-carboxylate => CO2. Urea-1-carboxylate + H2O <=> 2 CO2 + 2 Ammonia (R00005, EC 3.5.1.54). Catalysed by allophanate hydrolase: atzF (RIN69_03485).
* Urea => HCO3-. Urea + 2 H2O <=> HCO3- + 2 Ammonia (R13420, EC 3.5.1.5). Catalysed by urease subunit alpha: RIN69_06265; urease subunit beta: RIN69_06270; urease subunit gamma: RIN69_06275.
* ATP + Guanidine + HCO3- <=> ADP + Orthophosphate + Carboxyguanidine (R13626, EC 6.3.4.26). Catalysed by urea/guanidine carboxylase: uca.
